2-dehydro-3-deoxy-D-gluconate degradation in Xenorhabdus kozodoii

Class: Carbohydrate acid metabolism. Proteins placed by automatic annotation (unreviewed entries).

Sub-pathway: D-glyceraldehyde 3-phosphate and pyruvate from 2-dehydro-3-deoxy-D-gluconate
Step 2 of 2: 2-dehydro-3-deoxy-phosphogluconate aldolase (EC 4.1.2.14); 2-dehydro-3-deoxy-phosphogluconate/2-dehydro-3-deoxy-6-phosphogalactonate aldolase (EC 4.1.2.55). Genes: Xkoz_02057 (A0A2D0LC07)
  2-dehydro-3-deoxy-6-phospho-D-gluconate = D-glyceraldehyde 3-phosphate + pyruvate [RHEA:17089]
